FMN biosynthesis in Streptomyces smaragdinus

Class: Cofactor biosynthesis. Proteins placed by automatic annotation (unreviewed entries).

Sub-pathway: FMN from riboflavin (ATP route)
Step 1 of 1: riboflavin kinase (EC 2.7.1.26); FAD synthase (EC 2.7.7.2). Genes: ribF (SRB5_70550, A0A7K0CV48)
  riboflavin + ATP = FMN + ADP + H(+) [RHEA:14357]
  FMN + ATP + H(+) = FAD + diphosphate [RHEA:17237]
